# Caffeine metabolism - Clavelina lepadiformis (light-bulb sea squirt)
KEGG pathway clep00232
Organism: Clavelina lepadiformis (light-bulb sea squirt) (Eukaryotes > Animals > other Chordates > Tunicates)
Genes are placed on KEGG's reference pathway by orthology. The organism may not use every step.
Only part of this genome's gene assignments is listed here.
Class: Metabolism > Biosynthesis of other secondary metabolites

Reactions:
1-Methylxanthine => 1-Methyluric acid. 1-Methylxanthine + H2O + Oxygen <=> 1-Methyluric acid + Hydrogen peroxide (R07942, EC 1.17.3.2). Catalysed by xanthine dehydrogenase/oxidase: 143451278.
1,7-Dimethylxanthine => 1,7-Dimethyluric acid. 1,7-Dimethylxanthine + Oxygen + H2O <=> 1,7-Dimethyluric acid + Hydrogen peroxide (R07977, EC 1.17.3.2). Catalysed by xanthine dehydrogenase/oxidase: 143451278.
Theobromine => 3,7-Dimethyluric acid. Theobromine + H2O + Oxygen <=> 3,7-Dimethyluric acid + Hydrogen peroxide (R07978, EC 1.17.3.2). Catalysed by xanthine dehydrogenase/oxidase: 143451278.
7-Methylxanthine => 7-Methyluric acid. 7-Methylxanthine + Oxygen + H2O <=> 7-Methyluric acid + Hydrogen peroxide (R07979, EC 1.17.3.2). Catalysed by xanthine dehydrogenase/oxidase: 143451278.
